Cell wall biosynthesis in Geimonas aurantiaca T 27
Subsystem of AGORA2 Geimonas aurantiaca T 27, a genome-scale metabolic model of Geimonas aurantiaca T 27, version 2.01. It holds 21 reactions and 17 genes.
Reactions are grouped by the subsystem they have in other AGORA2 strains.

- 45 D-alanine + 45 ATP + Prenol-45n teichoic acid => 45 AMP + 45 H2O + 45 Diphosphate + Prenol-45n teichoic acid-alanine substituted in the cytoplasm. D-alanine-polyphosphoribitol ligase, encoded by GAU_RS02930 and unknown genes.
- ATP + Ammonium + Undecaprenyl-diphospho-N-acetylmuramoyl-(N-acetylglucosamine)-L-alanyl-D-glutamyl-L-lysyl-D-alanyl-D-alanine => ADP + H+ + phosphate + Undecaprenyl-diphospho-N-acetylmuramoyl-(N-acetylglucosamine)-L-alanyl-D-glutaminyl-L-lysyl-D-alanyl-D-alanine in the cytoplasm. glutamine synthetase (uaaAgld) (EC 6.3.1.2), encoded by GAU_RS01035.
- Glycerol 3-phosphate + fa6coa,Iso-C16:0 CoA Isohexadecanoyl-CoA <=> 1-hexadecanoyl-sn-glycerol 3-phosphate + CoA in the cytoplasm. Hexadecanoyl(palmitoyl)-glycerol-3-phosphate O-acyltransferase, encoded by GAU_RS08420 and GAU_RS08220.
- D-Glucosamine 1-phosphate <=> D-Glucosamine 6-phosphate in the cytoplasm. phosphoglucosamine mutase (EC 5.4.2.10), encoded by GAU_RS12500.
- Glycerol 3-phosphate + Stearoyl-CoA (n-C18:0CoA) => 1-octadecanoyl-sn-glycerol 3-phosphate + CoA in the cytoplasm. Stearoyl-glycerol-3-phosphate O-acyltransferase, encoded by GAU_RS08420 and GAU_RS08220.
- Glycerol 3-phosphate + Tetradecanoyl-CoA (n-C14:0CoA) <=> 1-tetradecanoyl-sn-glycerol 3-phosphate + CoA in the cytoplasm. Tetradecanoyl-CoA(myristoyl)-glycerol-3-phosphate O-acyltransferase, encoded by GAU_RS08220 and GAU_RS08420.
- dTDP-4-dehydro-6-deoxy-alpha-D-glucose(2-) => dTDP-4-dehydro-6-deoxy-L-mannose(2-) in the cytoplasm. DTDP-4-Dehydrorhamnose 3, 5-Epimerase (EC 5.1.3.13), no gene assigned.
- H+ + NADPH + UDP-N-acetyl-3-O-(1-carboxyvinyl)-D-glucosamine => NADP+ + UDP-N-acetylmuramate in the cytoplasm. UDP-N-acetylenolpyruvoylglucosamine reductase (EC 1.1.1.158), encoded by GAU_RS00650.
- L-alanine + ATP + UDP-N-acetylmuramate => ADP + H+ + phosphate + UDP-N-acetylmuramoyl-L-alanine in the cytoplasm. UDP-N-acetylmuramoyl-L-alanine synthetase (EC 6.3.2.8), encoded by GAU_RS07300.
- ATP + D-Glutamate + UDP-N-acetylmuramoyl-L-alanine => ADP + H+ + phosphate + UDP-N-acetylmuramoyl-L-alanyl-D-glutamate in the cytoplasm. UDP-N-acetylmuramoyl-L-alanyl-D-glutamate synthetase (EC 6.3.2.9), encoded by GAU_RS07285.
- meso-2,6-Diaminoheptanedioate + ATP + UDP-N-acetylmuramoyl-L-alanyl-D-glutamate => ADP + H+ + phosphate + UDP-N-acetylmuramoyl-L-alanyl-D-gamma-glutamyl-meso-2,6-diaminopimelate in the cytoplasm. UDP-N-acetylmuramoyl-L-alanyl-D-glutamyl-meso-2,6-diaminopimelate synthetase (EC 6.3.2.13), encoded by GAU_RS07270.
- D-Alanyl-D-alanine + ATP + UDP-N-acetylmuramoyl-L-alanyl-D-gamma-glutamyl-meso-2,6-diaminopimelate => ADP + H+ + phosphate + UDP-N-acetylmuramoyl-L-alanyl-D-glutamyl-meso-2,6-diaminopimeloyl-D-alanyl-D-alanine in the cytoplasm. UDP-N-acetylmuramoyl-L-alanyl-D-glutamyl-meso-2,6-diaminopimeloyl-D-alanyl-D-alanine synthetase (EC 6.3.2.15), no gene assigned.
- Undecaprenyl phosphate + UDP-N-acetylmuramoyl-L-alanyl-D-glutamyl-meso-2,6-diaminopimeloyl-D-alanyl-D-alanine => Undecaprenyl-diphospho-N-acetylmuramoyl-L-alanyl-D-glutamyl-meso-2,6-diaminopimeloyl-D-alanyl-D-alanine + UMP in the cytoplasm. phospho-N-acetylmuramoyl-pentapeptide-transferase (meso-2,6-diaminopimelate) (EC 2.7.8.13), encoded by GAU_RS07280.
- UDP-N-acetyl-alpha-D-glucosamine(2-) + Undecaprenyl-diphospho-N-acetylmuramoyl-L-alanyl-D-glutamyl-meso-2,6-diaminopimeloyl-D-alanyl-D-alanine => H+ + Undecaprenyl-diphospho-N-acetylmuramoyl-(N-acetylglucosamine)-L-ala-D-glu-meso-2,6-diaminopimeloyl-D-ala-D-ala + UDP in the cytoplasm. UDP-N-acetylglucosamine-N-acetylmuramyl-(pentapeptide)pyrophosphoryl-undecaprenol N-acetylglucosamine transferase (EC 2.4.1.227), encoded by GAU_RS07295.
- ATP + Ammonium + Undecaprenyl-diphospho-N-acetylmuramoyl-(N-acetylglucosamine)-L-ala-D-glu-meso-2,6-diaminopimeloyl-D-ala-D-ala => ADP + H+ + phosphate + Undecaprenyl-diphospho-N-acetylmuramoyl-(N-acetylglucosamine)-L-alanyl-D-glutaminyl-meso-2,6-diaminopimeloyl-D-alanyl-D-alanine in the cytoplasm. glutamine synthetase (uaagmda) (EC 6.3.1.2), encoded by GAU_RS01035.
- Peptidoglycan polymer (n-1 subunits) + H+ + Undecaprenyl-diphospho-N-acetylmuramoyl-(N-acetylglucosamine)-L-ala-D-glu-meso-2,6-diaminopimeloyl-D-ala-D-ala => Peptidoglycan polymer (n subunits) + CO2 + Undecaprenyl diphosphate in the cytoplasm. Peptidoglycan subunit synthesis, encoded by GAU_RS03280 or GAU_RS14290 or GAU_RS02305.
- H2O + Undecaprenyl diphosphate => H+ + phosphate + Undecaprenyl phosphate in the cytoplasm. undecaprenyl-diphosphatase (EC 3.6.1.27), encoded by GAU_RS07850.
- UDP-N-acetylmuramoyl-L-alanyl-gamma-D-glutamyl-L-lysyl-D-alanyl-D-alanine + Undecaprenyl phosphate => Undecaprenyl-diphospho-N-acetylmuramoyl-L-alanyl-gamma-D-glutamyl-L-lysyl-D-alanyl-D-alanine + UMP in the cytoplasm. phospho-N-acetylmuramoyl-pentapeptide-transferase (gamma-glutamate) (EC 2.7.8.13), encoded by GAU_RS07280.
- Undecaprenyl-diphospho-N-acetylmuramoyl-L-alanyl-gamma-D-glutamyl-L-lysyl-D-alanyl-D-alanine + UDP-N-acetyl-alpha-D-glucosamine(2-) => H+ + Undecaprenyl-diphospho-N-acetylmuramoyl-(N-acetylglucosamine)-L-alanyl-gamma-D-glutamyl-L-lysyl-D-alanyl-D-alanine + UDP in the cytoplasm. UDP-N-acetylglucosamine-N-acetylmuramyl-(pentapeptide)pyrophosphoryl-undecaprenol N-acetylglucosamine transferase (EC 2.4.1.227), encoded by GAU_RS07295.
- ATP + Ammonium + Undecaprenyl-diphospho-N-acetylmuramoyl-(N-acetylglucosamine)-L-alanyl-gamma-D-glutamyl-L-lysyl-D-alanyl-D-alanine => ADP + H+ + phosphate + Undecaprenyl-diphospho-N-acetylmuramoyl-(N-acetylglucosamine)-L-alanyl-D-isoglutaminyl-L-lysyl-D-alanyl-D-alanine in the cytoplasm. glutamine synthetase (uaaGgla) (EC 6.3.1.2), encoded by GAU_RS01035.
- Farnesyl diphosphate + 8 Isopentenyl diphosphate => 8 Diphosphate + Undecaprenyl diphosphate in the cytoplasm. Undecaprenyl diphosphate synthase (EC 2.5.1.31), encoded by GAU_RS16980 or GAU_RS09080.